Organism: Sorghum bicolor
Source: MapMan bin assignment (PLAZA 5.0)

Genes assigned to this bin (2):
- LOC8072945 (formate dehydrogenase 1, mitochondrial)
- LOC8073848 (formate dehydrogenase 2, mitochondrial)

MapMan bin: Enzyme classification > EC_1 oxidoreductases > EC_1.17 oxidoreductase acting on CH or CH2 group
Identifier: 50.1.16
Parent bin: Enzyme classification > EC_1 oxidoreductases
